A KEGG organism pathway
Organism: Halalkalibacter krulwichiae (Prokaryotes > Bacteria > Bacilli > Halalkalibacter)
Derived from the reference map by orthology, which does not show that the pathway is active here.

Genes
- rpoB (BkAM31D_00680): DNA-directed RNA polymerase subunit beta [K03043; EC 2.7.7.6]
- rpoC (BkAM31D_00685): DNA-directed RNA polymerase subunit beta' [K03046; EC 2.7.7.6]
- rpoA (BkAM31D_00865): DNA-directed RNA polymerase subunit alpha [K03040; EC 2.7.7.6]
- rpoZ (BkAM31D_15040): DNA-directed RNA polymerase subunit omega [K03060; EC 2.7.7.6]
- rpoE (BkAM31D_24635): DNA-directed RNA polymerase subunit delta [K03048]

This pathway is RNA polymerase - Halalkalibacter krulwichiae.
KEGG pathway bkw03020
Class: Genetic Information Processing > Transcription
